EMBL GEMs Pedobacter glucosidilyticus DSM 23534: Alanine and Aspartate Metabolism
Organism: Pedobacter glucosidilyticus DSM 23534
6 reactions and 6 genes.
The model file names no subsystems; reactions are grouped by the subsystem or pathway that their identifiers have in BiGG, VMH, KEGG or MetaCyc, so a group may be only a fragment of its pathway.

- L-Alanine <=> D-Alanine in the cytosol. Alanine racemase (EC 5.1.1.1), encoded by WP_026904978.1.
- 2-Oxoglutarate + L-Alanine <=> L-Glutamate + Pyruvate in the cytosol. L-alanine transaminase (EC 2.6.1.2), encoded by WP_026902488.1.
- 2-Oxoglutarate + L-Aspartate <=> L-Glutamate + Oxaloacetate in the cytosol. Aspartate transaminase (EC 2.6.1.1), encoded by WP_026902448.1 or WP_026902488.1 or WP_036692207.1.
- L-Asparagine + H2O => L-Aspartate + Ammonium in the cytosol. L-asparaginase (EC 3.5.1.38), encoded by WP_026904121.1.
- L-Aspartate + H2O + O2 => Hydrogen peroxide + Ammonium + Oxaloacetate in the cytosol. L-aspartate oxidase (EC 1.4.3.2), encoded by WP_026904230.1.
- L-Asparagine + H2O => L-Aspartate + Ammonium in the periplasm. L-asparaginase (EC 3.5.1.38), encoded by WP_026904121.1.